A KEGG organism pathway
Organism: Cohnella candida (Prokaryotes > Bacteria > Bacilli > Cohnella)
Genes are placed on KEGG's reference pathway by orthology. The organism may not use every step.

Reaction sequence 1
Step 1: Pyruvate + Thiamin diphosphate => 2-(alpha-Hydroxyethyl)thiamine diphosphate. Pyruvate + Thiamin diphosphate <=> 2-(alpha-Hydroxyethyl)thiamine diphosphate + CO2 (R00014, EC 1.2.4.1). Catalysed by pyruvate dehydrogenase E1 component subunit alpha: pdhA (EAV92_08320); pyruvate dehydrogenase E1 component subunit beta: EAV92_08315.
Step 2: 2-(alpha-Hydroxyethyl)thiamine diphosphate + Enzyme N6-(lipoyl)lysine <=> [Dihydrolipoyllysine-residue acetyltransferase] S-acetyldihydrolipoyllysine + Thiamin diphosphate (R03270, EC 1.2.4.1). Catalysed by pyruvate dehydrogenase E1 component subunit alpha: pdhA; pyruvate dehydrogenase E1 component subunit beta: EAV92_08315.
Step 3: [Dihydrolipoyllysine-residue acetyltransferase] S-acetyldihydrolipoyllysine <=> Acetyl-CoA + Enzyme N6-(dihydrolipoyl)lysine. Acetyl-CoA + Enzyme N6-(dihydrolipoyl)lysine <=> CoA + [Dihydrolipoyllysine-residue acetyltransferase] S-acetyldihydrolipoyllysine (R02569, EC 2.3.1.12). Catalysed by pyruvate dehydrogenase E2 component (dihydrolipoyllysine-residue acetyltransferase): EAV92_08310.
  Alternative to steps 1-3: Pyruvate => Acetyl-CoA. Pyruvate + CoA + NAD+ <=> Acetyl-CoA + CO2 + NADH + H+ (R00209, EC 1.2.1.104). Catalysed by pyruvate dehydrogenase E1 component subunit alpha: pdhA; pyruvate dehydrogenase E1 component subunit beta: EAV92_08315; dihydrolipoyl dehydrogenase: lpdA (EAV92_08305), lpdA (EAV92_09660); pyruvate dehydrogenase E2 component (dihydrolipoyllysine-residue acetyltransferase): EAV92_08310. Alternatively: 2 Reduced ferredoxin + Acetyl-CoA + CO2 + 2 H+ <=> 2 Oxidized ferredoxin + Pyruvate + CoA (R01196, EC 1.2.7.1, 1.2.7.11). Catalysed by pyruvate ferredoxin oxidoreductase alpha subunit: EAV92_08205; pyruvate ferredoxin oxidoreductase gamma subunit: EAV92_08210; 2-oxoglutarate/2-oxoacid ferredoxin oxidoreductase subunit alpha: EAV92_05415; 2-oxoglutarate/2-oxoacid ferredoxin oxidoreductase subunit beta: EAV92_05420.
Step 4: Enzyme N6-(dihydrolipoyl)lysine <=> Enzyme N6-(lipoyl)lysine. Enzyme N6-(dihydrolipoyl)lysine + NAD+ <=> Enzyme N6-(lipoyl)lysine + NADH + H+ (R07618, EC 1.8.1.4). Catalysed by dihydrolipoyl dehydrogenase: lpdA.

Reaction sequence 2
Step 1: Acetyl-CoA <=> Acetyl phosphate. Acetyl-CoA + Orthophosphate <=> CoA + Acetyl phosphate (R00230, EC 2.3.1.8). Catalysed by putative phosphotransacetylase: pduL (EAV92_05425), pduL (EAV92_05525).
Step 2: Acetyl phosphate <=> Acetate. ATP + Acetate <=> ADP + Acetyl phosphate (R00315, EC 2.7.2.1). Catalysed by acetate kinase: EAV92_06885, EAV92_08925.

Reaction sequence 3
Step 1: Phosphoenolpyruvate + CO2 => Oxaloacetate. Orthophosphate + Oxaloacetate <=> H2O + Phosphoenolpyruvate + CO2 (R00345, EC 4.1.1.31). Catalysed by phosphoenolpyruvate carboxylase: EAV92_16335.
Step 2: Oxaloacetate <=> (S)-Malate. (S)-Malate + NAD+ <=> Oxaloacetate + NADH + H+ (R00342, EC 1.1.1.37). Catalysed by malate dehydrogenase: mdh (EAV92_02055).

Further reactions
  Phosphoenolpyruvate => Pyruvate. ATP + Pyruvate <=> ADP + Phosphoenolpyruvate (R00200, EC 2.7.1.40). Catalysed by pyruvate kinase: pyk (EAV92_02020).
  Pyruvate => Acetyl phosphate. Pyruvate + Orthophosphate + Oxygen <=> Acetyl phosphate + Hydrogen peroxide + CO2 (R00207, EC 1.2.3.3). Catalysed by pyruvate oxidase: EAV92_07275.
  Acetyl-CoA + Formate <=> Pyruvate. Acetyl-CoA + Formate <=> CoA + Pyruvate (R00212, EC 2.3.1.54). Catalysed by formate C-acetyltransferase: pflB (EAV92_06860).
  Acetate <=> Acetyl adenylate. ATP + Acetate <=> Diphosphate + Acetyl adenylate (R00316, EC 6.2.1.1). Catalysed by acetyl-CoA synthetase: acsA (EAV92_04370).
  Acetyl adenylate <=> Acetyl-CoA. Acetyl adenylate + CoA <=> AMP + Acetyl-CoA (R00236, EC 6.2.1.1). Catalysed by acetyl-CoA synthetase: acsA.
  Acetyl-CoA => Acetoacetyl-CoA. 2 Acetyl-CoA <=> CoA + Acetoacetyl-CoA (R00238, EC 2.3.1.9). Catalysed by acetyl-CoA C-acetyltransferase: EAV92_11115.
  (S)-Malate <=> Pyruvate. (S)-Malate + NAD+ <=> Pyruvate + CO2 + NADH + H+ (R00214, EC 1.1.1.38). Catalysed by malate dehydrogenase (oxaloacetate-decarboxylating): EAV92_04690, EAV92_07985.
  Acetyl-CoA => Malonyl-CoA. ATP + Acetyl-CoA + HCO3- <=> ADP + Orthophosphate + Malonyl-CoA (R00742, EC 6.4.1.2). Catalysed by acetyl-CoA carboxylase, biotin carboxylase subunit: accC (EAV92_09790); acetyl-CoA carboxylase carboxyl transferase subunit alpha: EAV92_02015; acetyl-CoA carboxylase carboxyl transferase subunit beta: EAV92_02010; acetyl-CoA carboxylase biotin carboxyl carrier protein: accB (EAV92_09795).
  Acetyl-CoA => alpha-Isopropylmalate. alpha-Isopropylmalate + CoA <=> Acetyl-CoA + 3-Methyl-2-oxobutanoic acid + H2O (R01213, EC 2.3.3.13). Catalysed by 2-isopropylmalate synthase: EAV92_11460, EAV92_14205, EAV92_15100.
  Phosphoenolpyruvate => Pyruvate. Nucleoside triphosphate + Pyruvate <=> NDP + Phosphoenolpyruvate (R02320, EC 2.7.1.40). Catalysed by pyruvate kinase: pyk.
  (S)-Malate <=> Fumarate. (S)-Malate <=> Fumarate + H2O (R01082, EC 4.2.1.2). Catalysed by fumarate hydratase, class I: EAV92_02095; fumarate hydratase, class II: fumC (EAV92_07945).
  (S)-Malate <=> Oxaloacetate. (S)-Malate + FAD <=> Oxaloacetate + FADH2 (R01257, EC 1.1.5.4). Catalysed by malate dehydrogenase (quinone): EAV92_18565.
  Ethanol <=> Acetaldehyde. Ethanol + NADP+ <=> Acetaldehyde + NADPH + H+ (R00746, EC 1.1.1.2). Catalysed by alcohol dehydrogenase (NADP+): EAV92_06030.
  Acetaldehyde <=> Acetyl-CoA. Acetaldehyde + CoA + NAD+ <=> Acetyl-CoA + NADH + H+ (R00228, EC 1.2.1.10). Catalysed by acetaldehyde dehydrogenase (acetylating): EAV92_05515; acetaldehyde dehydrogenase / alcohol dehydrogenase: EAV92_06855; acetaldehyde dehydrogenase: EAV92_02600.
  Ethanol <=> Acetaldehyde. Ethanol + NAD+ <=> Acetaldehyde + NADH + H+ (R00754, EC 1.1.1.1). Catalysed by S-(hydroxymethyl)glutathione dehydrogenase / alcohol dehydrogenase: EAV92_06490; acetaldehyde dehydrogenase / alcohol dehydrogenase: EAV92_06855.
  (R)-S-Lactoylglutathione => (R)-Lactate. (R)-S-Lactoylglutathione + H2O <=> Glutathione + (R)-Lactate (R01736, EC 3.1.2.6). Catalysed by hydroxyacylglutathione hydrolase: EAV92_00800.
  Methylglyoxal <=> (S)-Lactaldehyde. (S)-Lactaldehyde + NADP+ <=> Methylglyoxal + NADPH + H+ (R02260, EC 1.1.1.283). Catalysed by methylglyoxal/glyoxal reductase: EAV92_17795, EAV92_18435, EAV92_23360.
  (R)-S-Lactoylglutathione <=> Methylglyoxal. (R)-S-Lactoylglutathione <=> Glutathione + Methylglyoxal (R02530, EC 4.4.1.5). Catalysed by lactoylglutathione lyase: EAV92_14300, EAV92_20830.
  Ethanol <=> Acetaldehyde. Ethanol + 2 Ferricytochrome c <=> 2 Ferrocytochrome c + Acetaldehyde + 2 H+ (R05198, EC 1.1.2.8). Catalysed by alcohol dehydrogenase (cytochrome c): EAV92_02160.

Compounds on the reference map, across all species
Pyruvate; Acetyl-CoA; Acetate; Oxaloacetate; Succinate; Formate; Thiamin diphosphate; Phosphoenolpyruvate; Malonyl-CoA; Acetaldehyde; Fumarate; (S)-Malate; (S)-Lactate; Acetyl phosphate; (R)-Lactate; Acetoacetyl-CoA; (S)-Lactaldehyde; Ethanol; Methylglyoxal; (R)-Lactaldehyde; (R)-2-Hydroxybutane-1,2,4-tricarboxylate; (R)-2-Ethylmalate; alpha-Isopropylmalate; Acetylenedicarboxylate; (R)-S-Lactoylglutathione; 2-Hydroxyethylenedicarboxylate; 2-(alpha-Hydroxyethyl)thiamine diphosphate; Acetyl adenylate; 2-Propylmalate; Enzyme N6-(lipoyl)lysine; Enzyme N6-(dihydrolipoyl)lysine; [Dihydrolipoyllysine-residue acetyltransferase] S-acetyldihydrolipoyllysine

The pathway described above: Pyruvate metabolism - Cohnella candida
KEGG pathway coh00620
Class: Metabolism > Carbohydrate metabolism

Modules complete in this genome
  Phosphate acetyltransferase-acetate kinase pathway, acetyl-CoA => acetate (M00579)
  CAM (Crassulacean acid metabolism), dark (M00168)
  Pyruvate oxidation, pyruvate => acetyl-CoA (M00307)

Related pathways
  Glycolysis / Gluconeogenesis; Citrate cycle (TCA cycle); Fatty acid biosynthesis; Alanine, aspartate and glutamate metabolism; Glycine, serine and threonine metabolism; Valine, leucine and isoleucine biosynthesis; Lysine biosynthesis; Glyoxylate and dicarboxylate metabolism; Propanoate metabolism; Butanoate metabolism; Nicotinate and nicotinamide metabolism
